Pathway: Styrene degradation - Caballeronia sp. SBC2
KEGG pathway caba00643
Organism: Caballeronia sp. SBC2 (Prokaryotes > Bacteria > Betaproteobacteria > Caballeronia)
Genes are placed on KEGG's reference pathway by orthology. The organism may not use every step.
Class: Metabolism > Xenobiotics biodegradation and metabolism

Reactions:
* Homogentisate => 4-Maleylacetoacetate. Homogentisate + Oxygen <=> 4-Maleylacetoacetate (R02519, EC 1.13.11.5). Catalysed by homogentisate 1,2-dioxygenase: hmgA (SBC2_07020).
* 4-Maleylacetoacetate <=> 4-Fumarylacetoacetate (R03181, EC 5.2.1.2). Catalysed by maleylacetoacetate isomerase: nagL_1 (SBC2_03150), nagL_2 (SBC2_38530).
* 4-Fumarylacetoacetate => Fumarate + Acetoacetate. Acetoacetate + Fumarate <=> 4-Fumarylacetoacetate + H2O (R01364, EC 3.7.1.2). Catalysed by fumarylacetoacetase: SBC2_07030; fumarylacetoacetate (FAA) hydrolase: SBC2_02310.
* Acrylic acid => Propenoyl-CoA. Acetyl-CoA + Acrylic acid <=> Acetate + Propenoyl-CoA (R05509, EC 2.8.3.12). Catalysed by glutaconate CoA-transferase, subunit B: SBC2_48830.
* Lactoyl-CoA => (S)-Lactate. Lactoyl-CoA + Acetate <=> (S)-Lactate + Acetyl-CoA (R05508, EC 2.8.3.1). Catalysed by propionate CoA-transferase: SBC2_50770, SBC2_61820, carA_2 (SBC2_74220).
* Acrylamide => Acrylic acid. Acrylic acid + Ammonia <=> Acrylamide + H2O (R05551, EC 3.5.1.4). Catalysed by amidase: nylA (SBC2_01190), gatA_2 (SBC2_76680), gatA_3 (SBC2_81810), aam_1 (SBC2_19150).
* 2-Phenylacetamide => Phenylacetic acid. 2-Phenylacetamide + H2O <=> Phenylacetic acid + Ammonia (R02540, EC 3.5.1.4). Catalysed by amidase: nylA, gatA_2, gatA_3, aam_1.
* Phenylacetonitrile => Phenylacetic acid. Phenylacetonitrile + 2 H2O <=> Phenylacetic acid + Ammonia (R07855, EC 3.5.5.1). Catalysed by nitrilase: nitA_1 (SBC2_44070), nitA_2 (SBC2_67270).

Compounds on the reference map, across all species:
Fumarate; Acetoacetate; (S)-Lactate; Acrylic acid; Homogentisate; 2-Hydroxy-2,4-pentadienoate; Phenylacetaldehyde; Lactoyl-CoA; Propenoyl-CoA; 4-Maleylacetoacetate; 4-Fumarylacetoacetate; Acrylamide; Acrylonitrile; 2-Phenylacetamide; 3-Hydroxyphenylacetate; 2-Hydroxyphenylacetate; Styrene; Styrene-cis-2,3-dihydrodiol; 3-Vinylcatechol; Phenylacetic acid; 2-Hydroxy-6-oxoocta-2,4,7-trienoate; Phenylacetonitrile; (Z)-Phenylacetaldehyde oxime; (S)-2-Phenyloxirane

Related pathways:
* Citrate cycle (TCA cycle); Phenylalanine metabolism; Benzoate degradation; Pyruvate metabolism; Propanoate metabolism
